Protein translocation > nucleus > nucleocytoplasmic transport > nuclear pore complex (NPC) > nuclear basket
Ceratophyllum demersum, MapMan bin assignment (PLAZA 5.0)

Identifier: 23.5.1.1.5
Parent bin: Protein translocation > nucleus > nucleocytoplasmic transport > nuclear pore complex (NPC)
Child terms with annotated genes: Protein translocation > nucleus > nucleocytoplasmic transport > nuclear pore complex (NPC) > nuclear basket > nucleoporin (NUP50) (1); Protein translocation > nucleus > nucleocytoplasmic transport > nuclear pore complex (NPC) > nuclear basket > nucleoporin (NUA) (1); Protein translocation > nucleus > nucleocytoplasmic transport > nuclear pore complex (NPC) > nuclear basket > nucleoporin (NUP1/NUP136) (2)

Protein translocation > nucleus > nucleocytoplasmic transport > nuclear pore complex (NPC) > nuclear basket > nucleoporin (NUP50) (1):
- CDE06G1609

Protein translocation > nucleus > nucleocytoplasmic transport > nuclear pore complex (NPC) > nuclear basket > nucleoporin (NUA) (1):
- CDE02G3941

Protein translocation > nucleus > nucleocytoplasmic transport > nuclear pore complex (NPC) > nuclear basket > nucleoporin (NUP1/NUP136) (2):
CDE04G3330, CDE07G1072
